Organism: Legionella spiritensis. Proteins placed by automatic annotation (unreviewed entries).

Sub-pathway: 5-phospho-alpha-D-ribose 1-diphosphate from D-ribose 5-phosphate (route I)
Step 1 of 1: ribose-phosphate diphosphokinase (EC 2.7.6.1). Genes: prs_1 (Lspi_0833, A0A0W0Z6D2)
  D-ribose 5-phosphate + ATP = 5-phospho-alpha-D-ribose 1-diphosphate + AMP + H(+) [RHEA:15609]

Not placed at a step:
Member: phosphopentomutase (EC 5.4.2.7). Genes: deoB (Lspi_0732, A0A0W0Z844)
  alpha-D-ribose 1-phosphate = D-ribose 5-phosphate [RHEA:18793]
  2-deoxy-alpha-D-ribose 1-phosphate = 2-deoxy-D-ribose 5-phosphate [RHEA:27658]

Pathway: 5-phospho-alpha-D-ribose 1-diphosphate biosynthesis (metabolic intermediate biosynthesis) in Legionella spiritensis.
